Menaquinone biosynthesis in Shigella sonnei Ss046

Class: Quinol/quinone metabolism. Proteins placed by automatic annotation (unreviewed entries).

Sub-pathway: menaquinol from 1,4-dihydroxy-2-naphthoate
Step 1 of 2: 1,4-dihydroxy-2-naphthoate polyprenyltransferase (EC 2.5.1.74). Genes: menA (SSON_4099, Q3YV48)
  an all-trans-polyprenyl diphosphate + 1,4-dihydroxy-2-naphthoate + H(+) = a 2-demethylmenaquinol + CO2 + diphosphate [RHEA:26478]

Not placed at a step:
Member: o-succinylbenzoate--CoA ligase (EC 6.2.1.26). Genes: menE (SSON_2321, Q3YZU6)
  2-succinylbenzoate + ATP + CoA = 2-succinylbenzoyl-CoA + AMP + diphosphate [RHEA:17009]
Member: 1,4-dihydroxy-2-naphthoyl-CoA hydrolase (EC 3.1.2.28). Genes: menI (SSON_1470, Q3Z239)
  1,4-dihydroxy-2-naphthoyl-CoA + H2O = 1,4-dihydroxy-2-naphthoate + CoA + H(+) [RHEA:26309]
Member: 1,4-dihydroxy-2-naphthoyl-CoA synthase (EC 4.1.3.36). Genes: menB (SSON_2323, Q3YZU4)
  2-succinylbenzoyl-CoA + H(+) = 1,4-dihydroxy-2-naphthoyl-CoA + H2O [RHEA:26562]
